Pathway: Glycolysis / Gluconeogenesis - Sphingobacterium zhuxiongii
KEGG pathway sphe00010
Organism: Sphingobacterium zhuxiongii (Prokaryotes > Bacteria > Bacteroidota > Sphingobacterium)
Projected from a reference pathway through KEGG orthologs, so not all of it need apply to this organism.
Class: Metabolism > Carbohydrate metabolism

Glycolysis is the process of converting glucose into pyruvate and generating small amounts of ATP (energy) and NADH (reducing power). It is a central pathway that produces important precursor metabolites: six-carbon compounds of glucose-6P and fructose-6P and three-carbon compounds of glycerone-P, glyceraldehyde-3P, glycerate-3P, phosphoenolpyruvate, and pyruvate. Acetyl-CoA, another important precursor metabolite, is produced by oxidative decarboxylation of pyruvate. When the enzyme genes of this pathway are examined in completely sequenced genomes, the reaction steps of three-carbon compounds from glycerone-P to pyruvate form a conserved core module, which is found in almost all organisms and which sometimes contains operon structures in bacterial genomes. Gluconeogenesis is a synthesis pathway of glucose from noncarbohydrate precursors. It is essentially a reversal of glycolysis with minor variations of alternative paths.

Gluconeogenesis, oxaloacetate => fructose-6P (module M00003, complete in this genome)
Step 1: Oxaloacetate => Phosphoenolpyruvate. ATP + Oxaloacetate <=> ADP + Phosphoenolpyruvate + CO2 (R00341, EC 4.1.1.49). Catalysed by phosphoenolpyruvate carboxykinase (ATP): pckA (GFH32_05895), pckA (GFH32_11430).
Step 2: Phosphoenolpyruvate <=> 2-Phospho-D-glycerate. 2-Phospho-D-glycerate <=> Phosphoenolpyruvate + H2O (R00658, EC 4.2.1.11). Catalysed by enolase 1/2/3: GFH32_13375.
Step 3: 2-Phospho-D-glycerate <=> 3-Phospho-D-glycerate (R01518, EC 5.4.2.12). Catalysed by 2,3-bisphosphoglycerate-independent phosphoglycerate mutase: GFH32_06530.
Step 4: 3-Phospho-D-glycerate <=> 3-Phospho-D-glyceroyl phosphate. ATP + 3-Phospho-D-glycerate <=> ADP + 3-Phospho-D-glyceroyl phosphate (R01512, EC 2.7.2.3). Catalysed by phosphoglycerate kinase: pgk (GFH32_04645).
Step 5: 3-Phospho-D-glyceroyl phosphate <=> D-Glyceraldehyde 3-phosphate. D-Glyceraldehyde 3-phosphate + Orthophosphate + NAD+ <=> 3-Phospho-D-glyceroyl phosphate + NADH + H+ (R01061, EC 1.2.1.12). Catalysed by glyceraldehyde 3-phosphate dehydrogenase (phosphorylating): gap (GFH32_05300), gap (GFH32_05815), GFH32_16560.
Step 6: D-Glyceraldehyde 3-phosphate <=> Glycerone phosphate (R01015, EC 5.3.1.1). Catalysed by triosephosphate isomerase (TIM): GFH32_09400.
Step 7: Glycerone phosphate + D-Glyceraldehyde 3-phosphate <=> D-Fructose 1,6-bisphosphate. D-Fructose 1,6-bisphosphate <=> Glycerone phosphate + D-Glyceraldehyde 3-phosphate (R01068, EC 4.1.2.13). Catalysed by fructose-bisphosphate aldolase, class II: fbaA (GFH32_06960).
Step 8: D-Fructose 1,6-bisphosphate => D-Fructose 6-phosphate. D-Fructose 1,6-bisphosphate + H2O <=> D-Fructose 6-phosphate + Orthophosphate (R00762, EC 3.1.3.11). Catalysed by fructose-1,6-bisphosphatase I: GFH32_11425.

Pyruvate oxidation, pyruvate => acetyl-CoA (module M00307, complete in this genome)
Step 1: Pyruvate + Thiamin diphosphate => 2-(alpha-Hydroxyethyl)thiamine diphosphate. Pyruvate + Thiamin diphosphate <=> 2-(alpha-Hydroxyethyl)thiamine diphosphate + CO2 (R00014, EC 1.2.4.1). Catalysed by pyruvate dehydrogenase E1 component subunit alpha: pdhA (GFH32_15335); pyruvate dehydrogenase E1 component subunit beta: GFH32_18020.
Step 2: 2-(alpha-Hydroxyethyl)thiamine diphosphate + Enzyme N6-(lipoyl)lysine <=> [Dihydrolipoyllysine-residue acetyltransferase] S-acetyldihydrolipoyllysine + Thiamin diphosphate (R03270, EC 1.2.4.1). Catalysed by pyruvate dehydrogenase E1 component subunit alpha: pdhA; pyruvate dehydrogenase E1 component subunit beta: GFH32_18020.
Step 3: [Dihydrolipoyllysine-residue acetyltransferase] S-acetyldihydrolipoyllysine <=> Acetyl-CoA + Enzyme N6-(dihydrolipoyl)lysine. Acetyl-CoA + Enzyme N6-(dihydrolipoyl)lysine <=> CoA + [Dihydrolipoyllysine-residue acetyltransferase] S-acetyldihydrolipoyllysine (R02569, EC 2.3.1.12). Catalysed by pyruvate dehydrogenase E2 component (dihydrolipoyllysine-residue acetyltransferase): GFH32_15330.
  Alternative to steps 1-3: Pyruvate => Acetyl-CoA. Pyruvate + CoA + NAD+ <=> Acetyl-CoA + CO2 + NADH + H+ (R00209, EC 1.2.1.104). Catalysed by pyruvate dehydrogenase E1 component subunit alpha: pdhA; pyruvate dehydrogenase E1 component subunit beta: GFH32_18020; dihydrolipoyl dehydrogenase: lpdA (GFH32_02860), lpdA (GFH32_02875); pyruvate dehydrogenase E2 component (dihydrolipoyllysine-residue acetyltransferase): GFH32_15330.
Step 4: Enzyme N6-(dihydrolipoyl)lysine <=> Enzyme N6-(lipoyl)lysine. Enzyme N6-(dihydrolipoyl)lysine + NAD+ <=> Enzyme N6-(lipoyl)lysine + NADH + H+ (R07618, EC 1.8.1.4). Catalysed by dihydrolipoyl dehydrogenase: lpdA.

Glycolysis (Embden-Meyerhof pathway), glucose => pyruvate (module M00001, partly present)
Step 1: alpha-D-Glucose => alpha-D-Glucose 6-phosphate. Reaction R01786 or R02189 or R09085. No gene is listed for this step.
Step 2: alpha-D-Glucose 6-phosphate <=> D-Fructose 6-phosphate (R13199, EC 5.3.1.9). Catalysed by glucose-6-phosphate isomerase: GFH32_17340.
Step 3: D-Fructose 6-phosphate => D-Fructose 1,6-bisphosphate. ATP + D-Fructose 6-phosphate <=> ADP + D-Fructose 1,6-bisphosphate (R00756, EC 2.7.1.11). Catalysed by 6-phosphofructokinase 1: pfkA (GFH32_01375), pfkA (GFH32_05310).
Step 4: D-Fructose 1,6-bisphosphate <=> Glycerone phosphate + D-Glyceraldehyde 3-phosphate. Reaction R01068 (fbaA), as in step 7 of module M00003.
Step 5: Glycerone phosphate <=> D-Glyceraldehyde 3-phosphate. Reaction R01015 (GFH32_09400), as in step 6 of module M00003.
Step 6: D-Glyceraldehyde 3-phosphate <=> 3-Phospho-D-glyceroyl phosphate. Reaction R01061 (gap, GFH32_16560), as in step 5 of module M00003.
Step 7: 3-Phospho-D-glyceroyl phosphate <=> 3-Phospho-D-glycerate. Reaction R01512 (pgk), as in step 4 of module M00003.
Step 8: 3-Phospho-D-glycerate <=> 2-Phospho-D-glycerate. Reaction R01518 (GFH32_06530), as in step 3 of module M00003.
Step 9: 2-Phospho-D-glycerate <=> Phosphoenolpyruvate. Reaction R00658 (GFH32_13375), as in step 2 of module M00003.
Step 10: Phosphoenolpyruvate => Pyruvate. ATP + Pyruvate <=> ADP + Phosphoenolpyruvate (R00200, EC 2.7.1.40). Catalysed by pyruvate kinase: pyk (GFH32_15365).

Further reactions
  alpha-D-Glucose <=> beta-D-Glucose (R01602, EC 5.1.3.3). Catalysed by aldose 1-epimerase: GFH32_02815, GFH32_16670.
  alpha-D-Glucose 6-phosphate <=> beta-D-Glucose 6-phosphate (R02739, EC 5.3.1.9). Catalysed by glucose-6-phosphate isomerase: GFH32_17340.
  alpha-D-Glucose 6-phosphate <=> beta-D-Fructose 6-phosphate (R02740, EC 5.3.1.9). Catalysed by glucose-6-phosphate isomerase: GFH32_17340.
  D-Glyceraldehyde 3-phosphate => 3-Phospho-D-glycerate. D-Glyceraldehyde 3-phosphate + NADP+ + H2O <=> 3-Phospho-D-glycerate + NADPH + H+ (R01058, EC 1.2.1.9). Catalysed by glyceraldehyde-3-phosphate dehydrogenase (NADP+): GFH32_12075.
  Acetate => Acetyl-CoA. ATP + Acetate + CoA <=> AMP + Diphosphate + Acetyl-CoA (R00235, EC 6.2.1.1). Catalysed by acetyl-CoA synthetase: acs (GFH32_02555).
  Acetaldehyde <=> Acetate. Acetaldehyde + NAD+ + H2O <=> Acetate + NADH + H+ (R00710, EC 1.2.1.3). Catalysed by aldehyde dehydrogenase (NAD+): GFH32_01150.
  Acetaldehyde <=> Acetate. Acetaldehyde + NADP+ + H2O <=> Acetate + NADPH + H+ (R00711, EC 1.2.1.-). Catalysed by aldehyde dehydrogenase: GFH32_03880.
  D-Glucose 1-phosphate => alpha-D-Glucose. D-Glucose 1-phosphate + H2O <=> alpha-D-Glucose + Orthophosphate (R00947, EC 3.1.3.10). Catalysed by glucose-1-phosphatase: GFH32_07560.
  D-Glucose 1-phosphate <=> alpha-D-Glucose 6-phosphate (R00959, EC 5.4.2.2). Catalysed by phosphoglucomutase: GFH32_00250.

Compounds on the reference map, across all species
Pyruvate; Acetyl-CoA; D-Glucose; Acetate; Oxaloacetate; Thiamin diphosphate; Phosphoenolpyruvate; Acetaldehyde; D-Fructose 6-phosphate; D-Glucose 1-phosphate; Glycerone phosphate; D-Glyceraldehyde 3-phosphate; (S)-Lactate; 3-Phospho-D-glycerate; beta-D-Glucose; 3-Phospho-D-glyceroyl phosphate; alpha-D-Glucose; D-Fructose 1,6-bisphosphate; Ethanol; 2-Phospho-D-glycerate; alpha-D-Glucose 6-phosphate; 2,3-Bisphospho-D-glycerate; beta-D-Glucose 6-phosphate; Salicin; 2-(alpha-Hydroxyethyl)thiamine diphosphate; Arbutin; Arbutin 6-phosphate; Salicin 6-phosphate; Enzyme N6-(lipoyl)lysine; Enzyme N6-(dihydrolipoyl)lysine; [Dihydrolipoyllysine-residue acetyltransferase] S-acetyldihydrolipoyllysine

Modules complete in this genome
  Glycolysis, core module involving three-carbon compounds (M00002)
  Gluconeogenesis, oxaloacetate => fructose-6P (M00003)
  Pyruvate oxidation, pyruvate => acetyl-CoA (M00307)

Related pathways
  Citrate cycle (TCA cycle); Pentose phosphate pathway; Starch and sucrose metabolism; Pyruvate metabolism; Propanoate metabolism; Carbon fixation by Calvin cycle
